(S)-allantoin degradation in Volvox reticuliferus

Class: Nitrogen metabolism. Proteins placed by automatic annotation (unreviewed entries).

Other members. Genes: Vretifemale_8532 (A0A8J4GUS5)
